Protein neddylation in Albugo candida

Class: Protein modification. Proteins placed by automatic annotation (unreviewed entries).

Other members. Genes: BN9_021590 (A0A024G3R8), BN9_112990 (A0A024GST0), BN9_113000 (A0A024GSZ2), BN9_112980 (A0A024GU15)
